Organism: Pisolithus tinctorius Marx 270. Proteins placed by automatic annotation (unreviewed entries).

Sub-pathway: CTP from UDP
Step 2 of 2: CTP synthase (glutamine hydrolyzing) (EC 6.3.4.2). Genes: M404DRAFT_923547 (A0A0C3NNS1)
  UTP + L-glutamine + ATP + H2O = CTP + L-glutamate + ADP + phosphate + 2 H(+) [RHEA:26426]

Pathway: CTP biosynthesis via de novo pathway (pyrimidine metabolism) in Pisolithus tinctorius Marx 270.
